L-proline degradation into L-glutamate in Marinobacter litoralis

Class: Amino-acid degradation. Proteins placed by automatic annotation (unreviewed entries).

Sub-pathway: L-glutamate from L-proline
Step 2 of 2: L-glutamate gamma-semialdehyde dehydrogenase (EC 1.2.1.88); proline dehydrogenase (EC 1.5.5.2). Genes: putA (DOQ08_00393, A0A3M2RKH3)
  L-glutamate 5-semialdehyde + NAD(+) + H2O = L-glutamate + NADH + 2 H(+) [RHEA:30235]
  L-proline + a quinone = (S)-1-pyrroline-5-carboxylate + a quinol + H(+) [RHEA:23784]
